PK09312.1 targets (part 3 of 9)
Cannabis sativa, PlantRegMap

Method: promoter scan with the factor's binding motif, no further support

Genes with the motif in their promoter, continued:
PK05475.1_4, PK05476.1_2, PK05476.1_3, PK05476.1_6, PK05476.2_3, PK05476.2_4, PK05476.2_7, PK05476.3_2, PK05477.1, PK05478.1_2, PK05478.1_3, PK05478.1_4, PK05481.1_2, PK05485.1, PK05485.1_2, PK05485.1_3, PK05486.1, PK05487.1, PK05487.1_2, PK05489.1, PK05490.1, PK05492.1, PK05492.1_2, PK05493.1, PK05495.1,
PK05496.1, PK05499.1, PK05502.1, PK05502.2, PK05503.1_4, PK05505.1, PK05507.1_4, PK05507.2_3, PK05509.1, PK05509.1_2, PK05510.1, PK05512.1_2, PK05512.1_3, PK05512.1_4, PK05513.1, PK05513.1_2, PK05513.1_3, PK05514.1_2, PK05516.1, PK05520.1, PK05520.1_2, PK05520.1_4, PK05526.1, PK05526.2, PK05528.1,
PK05528.1_2, PK05528.2, PK05528.3, PK05528.3_2, PK05532.1, PK05533.1, PK05533.1_2, PK05533.2_2, PK05533.2_3, PK05533.6, PK05533.6_2, PK05533.7, PK05535.1, PK05535.1_2, PK05537.1, PK05537.1_2, PK05537.1_3, PK05538.1, PK05538.2, PK05538.2_2, PK05538.7, PK05539.2, PK05541.1, PK05541.1_2, PK05542.1,
PK05542.1_2, PK05542.1_3, PK05544.1, PK05546.1_2, PK05547.1, PK05548.1, PK05548.2, PK05553.2, PK05553.2_2, PK05553.3_2, PK05554.2, PK05558.1_2, PK05558.2_2, PK05559.1, PK05559.1_3, PK05559.1_4, PK05561.1, PK05561.1_2, PK05561.2, PK05570.2, PK05572.1, PK05572.1_2, PK05572.6, PK05572.6_2, PK05574.2_3,
PK05577.1_3, PK05577.1_4, PK05577.2, PK05577.2_2, PK05579.2_2, PK05579.2_4, PK05581.1, PK05582.1_3, PK05587.1, PK05588.1, PK05589.1, PK05591.1, PK05592.1, PK05595.1, PK05595.1_2, PK05596.1_2, PK05598.1_2, PK05599.1_2, PK05599.2, PK05600.1, PK05603.1, PK05603.2, PK05604.1_2, PK05613.1, PK05613.2,
PK05614.1, PK05616.1, PK05617.1, PK05618.1, PK05618.1_3, PK05618.1_4, PK05618.1_9, PK05623.1, PK05625.1, PK05626.1, PK05626.1_2, PK05626.2, PK05626.2_2, PK05627.1, PK05628.1_2, PK05630.1_3, PK05631.1_2, PK05633.1, PK05634.1_2, PK05636.1, PK05636.1_2, PK05636.1_3, PK05636.1_4, PK05646.3, PK05649.1_3,
PK05652.1, PK05652.2, PK05652.3_2, PK05652.3_3, PK05654.3_3, PK05655.1_2, PK05655.2, PK05659.1, PK05659.2, PK05659.4, PK05665.1_2, PK05671.1, PK05672.1, PK05672.2, PK05673.1, PK05676.1, PK05678.1_3, PK05678.1_4, PK05678.2, PK05678.2_2, PK05679.1_2, PK05679.2_2, PK05679.3_2, PK05679.5, PK05679.5_2,
PK05680.1, PK05682.1, PK05682.2, PK05683.1_2, PK05683.1_3, PK05684.1, PK05687.1, PK05688.1, PK05690.1, PK05690.1_2, PK05691.1, PK05693.1, PK05696.1, PK05700.1, PK05703.1, PK05707.1_3, PK05707.2_4, PK05707.4_2, PK05708.1, PK05709.1, PK05709.1_2, PK05709.2, PK05717.1, PK05719.1, PK05722.1_2,
PK05727.1, PK05727.2, PK05729.1, PK05734.1, PK05735.1_2, PK05740.1, PK05741.1, PK05742.1, PK05745.2, PK05745.2_2, PK05746.1_2, PK05747.1, PK05747.1_3, PK05749.1_2, PK05750.1, PK05750.1_2, PK05750.1_3, PK05752.1_2, PK05752.1_3, PK05754.1, PK05754.1_2, PK05754.2, PK05755.1, PK05755.1_2, PK05758.1_2,
PK05759.1, PK05759.1_2, PK05760.1_5, PK05764.1, PK05767.1_3, PK05771.1, PK05773.1_3, PK05776.1, PK05776.2, PK05777.1_2, PK05777.2, PK05778.1, PK05781.1_2, PK05781.1_4, PK05781.2, PK05781.3, PK05784.6, PK05786.1, PK05791.1, PK05797.1, PK05798.1, PK05798.1_4, PK05798.2, PK05800.1_2, PK05802.1,
PK05802.2, PK05803.1, PK05803.2, PK05804.1, PK05805.1, PK05805.1_2, PK05810.1_2, PK05813.1_3, PK05813.2, PK05814.1, PK05814.1_2, PK05814.2, PK05814.2_2, PK05815.1, PK05815.2, PK05815.3, PK05816.1, PK05816.1_2, PK05816.1_3, PK05816.1_7, PK05816.1_8, PK05817.1, PK05818.1_2, PK05824.1, PK05824.1_2,
PK05830.1, PK05830.1_3, PK05830.1_4, PK05830.2, PK05830.2_2, PK05831.1, PK05832.1, PK05832.1_2, PK05835.1, PK05836.1, PK05838.1, PK05839.1, PK05839.1_3, PK05840.1, PK05841.1_2, PK05841.2, PK05843.1, PK05843.1_3, PK05843.1_4, PK05843.1_5, PK05843.1_6, PK05843.3, PK05843.3_2, PK05843.4_2, PK05843.4_3,
PK05845.1_2, PK05846.1, PK05847.1_3, PK05848.1_2, PK05851.1, PK05851.2, PK05852.1, PK05855.1_4, PK05855.1_5, PK05860.1, PK05861.1_3, PK05861.1_4, PK05863.1, PK05864.1, PK05864.2, PK05864.2_2, PK05864.3, PK05866.3, PK05871.1_5, PK05872.1, PK05872.1_2, PK05873.1, PK05874.1, PK05876.1, PK05880.1,
PK05880.1_2, PK05883.1, PK05883.1_2, PK05884.1, PK05884.2_2, PK05885.1_2, PK05886.2, PK05890.1, PK05890.1_2, PK05901.1, PK05901.1_2, PK05901.1_3, PK05901.2, PK05901.2_2, PK05908.1, PK05909.1, PK05910.2, PK05912.1_3, PK05912.1_4, PK05912.3, PK05914.1, PK05915.1, PK05916.1, PK05917.1, PK05918.1_3,
PK05921.1_2, PK05925.1, PK05926.1, PK05927.1, PK05927.1_2, PK05930.2, PK05931.1, PK05932.1, PK05932.1_2, PK05936.1, PK05937.1_2, PK05937.1_3, PK05937.1_5, PK05937.1_6, PK05938.1, PK05938.2, PK05939.2, PK05939.4, PK05939.6, PK05940.1_2, PK05941.1, PK05944.1, PK05944.1_2, PK05946.1, PK05946.1_4,
PK05947.1_2, PK05948.1_2, PK05949.1_4, PK05949.1_5, PK05949.1_6, PK05951.1, PK05952.2_2, PK05954.1, PK05954.1_2, PK05954.1_3, PK05955.1_5, PK05955.1_6, PK05957.1_2, PK05959.1, PK05962.1, PK05962.1_2, PK05965.1, PK05966.1_2, PK05968.1_2, PK05969.1, PK05970.1_2, PK05974.1_4, PK05976.1, PK05978.2, PK05979.4,
PK05980.1, PK05980.2, PK05980.2_2, PK05980.2_3, PK05981.1, PK05984.4, PK05985.1_3, PK05985.1_7, PK05987.1_3, PK05987.2, PK05990.1, PK05992.1, PK05994.1, PK05994.1_2, PK05995.1, PK05997.1_3, PK05997.2, PK05997.2_2, PK05998.1, PK05998.3, PK05998.3_2, PK05998.3_3, PK05999.1_2, PK06002.1, PK06003.2,
PK06004.1, PK06007.1, PK06007.2, PK06008.1_2, PK06010.1_4, PK06011.3_2, PK06012.1, PK06015.1_3, PK06015.2_2, PK06016.1, PK06018.1, PK06023.1, PK06023.1_2, PK06025.1, PK06025.2, PK06025.3, PK06026.1_2, PK06028.1_2, PK06030.1, PK06030.4, PK06033.1, PK06033.1_2, PK06035.1, PK06035.1_2, PK06035.1_3,
PK06035.1_4, PK06035.2, PK06036.1, PK06040.1, PK06040.1_2, PK06041.1, PK06041.1_2, PK06041.2, PK06041.2_2, PK06042.1_2, PK06042.1_6, PK06043.1, PK06044.1_2, PK06044.1_3, PK06047.1_3, PK06048.1, PK06048.1_3, PK06049.1_3, PK06053.1_3, PK06053.1_4, PK06054.1_3, PK06054.1_4, PK06054.1_5, PK06054.2_3, PK06054.2_4,
PK06055.1, PK06057.1_4, PK06059.1, PK06060.1, PK06060.2_2, PK06060.2_3, PK06062.1_3, PK06064.1_5, PK06064.2_2, PK06065.1, PK06065.1_2, PK06068.1_2, PK06068.1_3, PK06069.1_2, PK06069.2_2, PK06071.1, PK06074.1_2, PK06074.1_4, PK06077.1_2, PK06077.1_3, PK06077.2, PK06080.1, PK06080.1_2, PK06080.1_3, PK06081.1_4,
PK06081.1_5, PK06082.1_3, PK06084.1, PK06084.1_2, PK06086.2, PK06086.2_2, PK06087.3, PK06089.1_3, PK06089.1_4, PK06089.2, PK06091.1_2, PK06091.1_3, PK06092.1_2, PK06096.1, PK06096.2, PK06102.1_2, PK06103.1, PK06105.1, PK06106.1_2, PK06106.1_4, PK06106.2_3, PK06112.1, PK06117.1, PK06117.2, PK06123.1_2,
PK06124.1, PK06125.1_2, PK06125.1_3, PK06125.2_2, PK06125.2_3, PK06125.3, PK06128.1_3, PK06129.4_2, PK06129.4_3, PK06131.2_2, PK06136.1_2, PK06138.1, PK06138.2, PK06142.1, PK06143.1_3, PK06145.1, PK06147.1, PK06147.2_2, PK06148.1, PK06151.1_2, PK06152.1, PK06153.1_2, PK06153.1_4, PK06153.2, PK06155.1,
PK06155.1_2, PK06155.2, PK06155.2_2, PK06159.1, PK06159.2, PK06160.1, PK06160.1_3, PK06161.1_2, PK06163.1, PK06165.1, PK06165.2, PK06166.1, PK06166.1_2, PK06166.1_3, PK06166.2, PK06167.2, PK06170.1_2, PK06170.2_3, PK06170.2_4, PK06170.3, PK06172.1_3, PK06172.2, PK06174.1, PK06174.1_2, PK06176.1_2,
PK06176.1_3, PK06178.1, PK06181.1_2, PK06182.1, PK06183.1, PK06183.1_2, PK06183.1_3, PK06184.1, PK06187.1_4, PK06189.1_3, PK06189.1_4, PK06190.1, PK06191.1, PK06193.1, PK06193.1_2, PK06193.1_3, PK06193.2_3, PK06194.1_2, PK06194.1_3, PK06195.1, PK06195.2, PK06199.1_2, PK06202.1, PK06203.1, PK06205.1,
PK06205.1_2, PK06209.1, PK06209.1_2, PK06209.2, PK06209.2_2, PK06209.3, PK06209.3_2, PK06211.1_2, PK06213.1, PK06213.1_2, PK06213.1_3, PK06214.1, PK06214.1_2, PK06215.1, PK06216.1_2, PK06216.1_3, PK06220.1_2, PK06224.1, PK06225.1_2, PK06225.2, PK06230.1_2, PK06231.1, PK06232.1, PK06232.2_3, PK06232.6,
PK06236.1, PK06239.1, PK06246.1_2, PK06246.1_4, PK06246.1_5, PK06246.2_2, PK06246.2_3, PK06246.2_4, PK06246.2_7, PK06247.1, PK06248.1_5, PK06250.1_3, PK06254.1_2, PK06255.1, PK06255.1_2, PK06256.1, PK06261.1_2, PK06261.1_3, PK06264.1_2, PK06266.1, PK06267.1_3, PK06267.1_4, PK06269.1_2, PK06269.1_3, PK06269.3_2,
PK06269.3_3, PK06270.1, PK06270.1_3, PK06270.1_4, PK06270.2, PK06270.2_2, PK06272.1, PK06273.1, PK06273.2_3, PK06275.1, PK06275.1_2, PK06275.2, PK06275.2_2, PK06275.3, PK06275.3_2, PK06282.1, PK06282.1_3, PK06284.1, PK06284.1_3, PK06284.1_4, PK06285.1, PK06286.1, PK06286.1_2, PK06286.2, PK06286.2_2,
PK06287.1, PK06287.1_2, PK06287.2, PK06288.1_2, PK06289.1, PK06290.1, PK06294.1, PK06294.1_2, PK06294.1_3, PK06295.1, PK06296.1, PK06296.1_2, PK06297.2, PK06301.1_2, PK06301.1_3, PK06303.1, PK06304.1_2, PK06304.1_3, PK06305.1, PK06305.1_2, PK06306.1, PK06307.1, PK06307.1_2, PK06307.2_2, PK06310.1,
PK06310.1_2, PK06310.2_2, PK06313.1, PK06314.1, PK06314.1_3, PK06316.1_3, PK06317.1_2, PK06319.1, PK06319.1_2, PK06320.1_3, PK06322.3, PK06325.1, PK06331.1_2, PK06332.1, PK06333.1, PK06334.1, PK06335.1, PK06340.1, PK06341.1, PK06342.3, PK06342.3_2, PK06342.4, PK06344.1, PK06344.2, PK06345.1,
PK06345.1_2, PK06349.1, PK06349.1_5, PK06349.2, PK06350.1_4, PK06353.1_2, PK06356.1_3, PK06357.1, PK06357.2_3, PK06358.1, PK06359.1, PK06359.1_2, PK06359.2, PK06359.2_2, PK06360.1, PK06360.2, PK06364.2_4, PK06365.1, PK06365.2, PK06366.1, PK06368.1_2, PK06369.1, PK06373.1, PK06376.1, PK06376.2,
PK06377.1, PK06379.1, PK06383.1, PK06386.1_3, PK06386.1_5, PK06387.1, PK06387.1_2, PK06387.1_4, PK06387.1_5, PK06393.1, PK06394.1_2, PK06396.2, PK06397.1, PK06397.1_4, PK06398.1_6, PK06398.1_7, PK06400.1, PK06402.1, PK06407.1_2, PK06409.1, PK06410.1, PK06410.1_2, PK06413.1_3, PK06418.1, PK06418.1_2,
PK06418.2_2, PK06418.2_3, PK06419.1_2, PK06420.1_2, PK06420.1_5, PK06424.1_2, PK06425.1_3, PK06428.1_2, PK06428.1_3, PK06432.1_2, PK06436.1_2, PK06436.1_3, PK06443.1, PK06444.1_2, PK06445.1_3, PK06445.1_4, PK06448.1, PK06450.1_2, PK06452.1, PK06454.1_3, PK06455.1, PK06457.1_2, PK06460.1, PK06465.2, PK06467.1,
PK06474.1, PK06477.1_2, PK06482.1_2, PK06482.1_5, PK06482.1_6, PK06486.1, PK06486.1_2, PK06488.1, PK06490.2, PK06490.6, PK06492.1, PK06494.1, PK06494.1_2, PK06496.1, PK06496.2, PK06502.1, PK06503.1_3, PK06505.1, PK06505.1_2, PK06509.1, PK06509.1_2, PK06511.4, PK06514.1_2, PK06514.1_3, PK06514.2,
PK06514.3, PK06514.3_2, PK06514.3_3, PK06515.1, PK06515.3_3, PK06515.5, PK06515.7, PK06517.1_4, PK06517.2, PK06518.1_2, PK06521.1, PK06523.1, PK06523.1_3, PK06523.2, PK06523.3, PK06524.1, PK06529.1, PK06532.1_2, PK06532.2_2, PK06533.1, PK06533.1_2, PK06533.2, PK06536.1, PK06536.1_11, PK06536.1_14,
PK06536.1_15, PK06536.1_17, PK06536.1_2, PK06536.1_20, PK06536.1_9, PK06537.1_3, PK06543.1, PK06544.1_4, PK06544.1_5, PK06544.2, PK06545.1, PK06546.1, PK06547.1, PK06548.2_3, PK06548.3, PK06549.1, PK06549.2, PK06552.1, PK06555.1_2, PK06556.1_2, PK06559.1, PK06559.1_2, PK06563.1, PK06565.1_3, PK06569.1,
PK06569.1_2, PK06569.1_3, PK06569.4, PK06569.5, PK06569.5_2, PK06574.1, PK06574.1_2, PK06574.1_3, PK06575.1, PK06578.1, PK06579.1, PK06579.1_2, PK06581.1, PK06582.1, PK06583.1, PK06587.1, PK06588.1_2, PK06588.2_2, PK06589.1, PK06591.1, PK06593.1_4, PK06593.1_5, PK06593.2_3, PK06593.2_4, PK06599.1,
PK06599.1_2, PK06602.1_2, PK06602.2, PK06603.1, PK06603.1_2, PK06606.1, PK06607.1_2, PK06607.2, PK06610.1_2, PK06610.2_2, PK06610.3, PK06610.4, PK06610.5, PK06612.1, PK06612.2_2, PK06612.3_2, PK06612.4, PK06614.1_4, PK06614.4_100, PK06614.4_101, PK06614.4_11, PK06614.4_117, PK06614.4_122, PK06614.4_152, PK06614.4_187,
PK06614.4_190, PK06614.4_2, PK06614.4_21, PK06614.4_218, PK06614.4_222, PK06614.4_224, PK06614.4_23, PK06614.4_49, PK06614.4_68, PK06614.4_76, PK06614.4_92, PK06614.4_94, PK06615.1_2, PK06618.1_2, PK06618.1_3, PK06622.1_5, PK06622.2, PK06622.2_2, PK06637.1_3, PK06640.1_2, PK06640.1_3, PK06641.1, PK06642.1, PK06643.1_2, PK06645.1,
PK06647.1, PK06647.1_2, PK06652.1, PK06652.2, PK06653.1, PK06656.1, PK06667.1, PK06671.1_2, PK06672.1, PK06672.1_2, PK06673.2, PK06673.2_2, PK06677.1, PK06677.1_2, PK06679.1, PK06680.1, PK06681.2, PK06681.2_3, PK06681.3, PK06682.1_3, PK06688.1, PK06688.1_2, PK06689.1_3, PK06691.1_2, PK06692.5_2,
PK06693.1_3, PK06693.1_4, PK06693.1_5, PK06693.1_6, PK06693.2, PK06693.2_13, PK06693.2_2, PK06693.2_3, PK06693.2_4, PK06693.2_5, PK06693.2_6, PK06693.2_7, PK06693.3_2, PK06694.1_2, PK06694.1_3, PK06694.2, PK06694.2_2, PK06695.1, PK06696.1, PK06696.2, PK06696.2_2, PK06696.3, PK06696.3_2, PK06699.1, PK06699.1_3,
PK06699.2, PK06701.1, PK06702.1, PK06702.2, PK06703.1, PK06703.1_2, PK06703.2, PK06704.1_2, PK06705.1, PK06705.1_2, PK06705.1_3, PK06708.1_2, PK06713.1, PK06714.1_2, PK06716.1_3, PK06717.1, PK06719.2, PK06720.1_3, PK06721.1, PK06721.3, PK06722.1, PK06724.1_2, PK06725.1, PK06725.1_2, PK06726.1_2,
PK06727.1, PK06729.1_2, PK06729.1_4, PK06729.2_2, PK06730.1_2, PK06730.1_3, PK06731.1, PK06731.2, PK06734.1, PK06734.1_3, PK06737.1, PK06738.1, PK06739.1_3, PK06739.2, PK06740.3, PK06744.1, PK06744.2, PK06745.1, PK06746.1, PK06746.1_2, PK06747.1, PK06747.2, PK06749.1, PK06750.1_4, PK06750.1_5,
PK06750.2_3, PK06750.2_4, PK06751.1, PK06751.4_2, PK06752.1_2, PK06752.1_3, PK06752.3_2, PK06752.3_3, PK06754.1, PK06754.2, PK06757.1, PK06763.1_2, PK06763.2_3, PK06765.1, PK06765.1_2, PK06766.1, PK06769.1, PK06770.2, PK06772.1_5, PK06772.2, PK06772.3, PK06773.1, PK06775.1, PK06776.1, PK06776.1_2,
PK06777.1, PK06779.3, PK06779.5, PK06781.1, PK06781.2, PK06783.1_3, PK06783.3, PK06784.1_4, PK06784.1_5, PK06789.1, PK06792.2, PK06795.1, PK06795.1_2, PK06796.1, PK06796.1_2, PK06796.2, PK06796.2_2, PK06798.2, PK06798.3, PK06798.5, PK06799.1_2, PK06802.1, PK06803.1_3, PK06803.1_5, PK06803.1_6,
PK06805.1_3, PK06805.1_4, PK06806.1_3, PK06806.1_4, PK06807.1, PK06807.1_2, PK06808.2, PK06812.1_3, PK06817.1, PK06818.1, PK06820.1, PK06821.1, PK06821.2, PK06822.1, PK06824.1, PK06824.2, PK06825.1_2, PK06828.1, PK06829.1, PK06830.1_2, PK06830.1_3, PK06830.2_2, PK06835.1_3, PK06835.2, PK06837.1,
PK06838.1, PK06840.1_3, PK06841.1, PK06844.1, PK06845.1_2, PK06845.1_3, PK06846.1, PK06847.1, PK06850.1_2, PK06855.1, PK06856.1, PK06858.1, PK06860.1, PK06861.1, PK06861.2, PK06865.1, PK06865.2, PK06868.2, PK06868.2_2, PK06869.1, PK06870.1_2, PK06874.1, PK06877.1, PK06881.1_2, PK06885.1,
PK06886.1_2, PK06887.1_5, PK06888.1_3, PK06889.1, PK06890.1_2, PK06892.1_3, PK06892.2_2, PK06893.1, PK06894.1, PK06895.1, PK06896.1_4, PK06896.2_4, PK06897.2, PK06899.1, PK06900.1_6, PK06904.2_2, PK06907.1, PK06908.1_2, PK06909.1, PK06910.1, PK06910.1_2, PK06913.1_4, PK06913.2_3, PK06915.1_2, PK06915.2_2,
PK06915.2_3, PK06915.4, PK06920.1_2, PK06921.3, PK06923.1_2, PK06923.1_3, PK06923.1_4, PK06923.1_5, PK06924.1_2, PK06924.2_2, PK06925.1, PK06926.3_2, PK06927.1, PK06929.1, PK06929.1_2, PK06929.2, PK06929.3, PK06930.1, PK06930.1_2, PK06930.2, PK06930.2_2, PK06930.2_3, PK06930.3, PK06932.1, PK06935.1,
PK06935.1_2, PK06935.3, PK06937.1, PK06939.1, PK06940.1_3, PK06941.1_2, PK06941.1_3, PK06942.1, PK06943.2, PK06945.1, PK06948.1_3, PK06950.1, PK06950.1_2, PK06950.2, PK06950.2_2, PK06951.1, PK06953.1, PK06959.1, PK06960.1, PK06960.1_3, PK06960.2, PK06961.1, PK06961.1_2, PK06962.1_2, PK06964.1_2,
PK06964.1_3, PK06964.1_4, PK06965.1_2, PK06970.1, PK06970.1_2, PK06970.1_3, PK06970.1_4, PK06971.1, PK06971.1_2, PK06972.1, PK06972.1_2, PK06973.1, PK06973.1_2, PK06973.1_3, PK06974.1_2, PK06974.1_4, PK06978.1, PK06981.1_2, PK06983.1, PK06986.1, PK06986.2, PK06987.1, PK06988.3, PK06989.1_2, PK06989.1_3,
PK06990.1, PK06991.1, PK06995.1_3, PK06995.2_2, PK06997.1_2, PK06998.1, PK06999.1_2, PK06999.2_2, PK07000.1, PK07005.1_2, PK07006.1, PK07009.1, PK07009.1_2, PK07011.1_2, PK07014.1, PK07014.1_2, PK07014.2, PK07014.2_2, PK07016.1, PK07016.1_3, PK07016.2_2, PK07020.2, PK07020.4, PK07022.1, PK07022.1_3,
PK07022.2, PK07022.2_2, PK07024.1, PK07025.1_2, PK07025.2_3, PK07025.2_4, PK07025.2_5, PK07025.4, PK07026.1, PK07026.2, PK07027.1, PK07027.2, PK07029.2, PK07029.2_2, PK07031.1, PK07032.1, PK07036.1_2, PK07036.1_3, PK07039.1_2, PK07039.1_3, PK07039.1_5, PK07040.1, PK07040.1_10, PK07040.1_14, PK07040.1_17,
PK07040.2_3, PK07040.2_6, PK07045.1, PK07049.1_2, PK07049.2, PK07049.2_2, PK07054.1, PK07057.2, PK07057.3, PK07058.2, PK07062.1, PK07062.2, PK07067.1, PK07067.1_3, PK07069.1, PK07071.1, PK07071.1_2, PK07072.1, PK07074.1, PK07076.1, PK07076.1_2, PK07076.1_3, PK07076.2_2, PK07078.1, PK07079.1_4,
PK07079.2_2, PK07080.1, PK07081.1_2, PK07084.1, PK07089.1, PK07090.1, PK07090.1_3, PK07091.1, PK07091.1_2, PK07091.2, PK07091.2_2, PK07093.1, PK07095.1, PK07095.1_2, PK07095.2, PK07095.2_2, PK07098.1_2, PK07099.1, PK07101.1, PK07110.1, PK07111.1, PK07112.1, PK07112.1_2, PK07113.1_7, PK07115.1,
PK07116.1, PK07118.1, PK07121.1, PK07124.2_2, PK07125.1_3, PK07125.2_2, PK07126.1_2, PK07128.1_5, PK07133.1, PK07135.1, PK07137.1, PK07138.2, PK07140.1, PK07140.2, PK07144.2, PK07145.1_2, PK07148.1, PK07156.1_2, PK07158.2, PK07170.1, PK07172.1, PK07172.2, PK07180.1, PK07181.1, PK07184.1,
PK07185.2, PK07186.1, PK07186.1_2, PK07189.1_12, PK07189.1_13, PK07189.1_3, PK07189.1_8, PK07191.1, PK07191.1_2, PK07191.2, PK07193.1, PK07194.1, PK07194.1_2, PK07198.1, PK07198.1_2, PK07198.2_2, PK07198.3, PK07198.3_3, PK07198.4_4, PK07198.4_6, PK07198.5_2, PK07198.5_4, PK07200.1, PK07205.1, PK07209.1_4,
PK07211.1, PK07212.1, PK07213.1, PK07213.1_2, PK07213.2, PK07213.2_2, PK07213.3, PK07214.1, PK07214.1_2, PK07214.2, PK07214.2_2, PK07216.2, PK07216.2_2, PK07218.1_2, PK07221.1_2, PK07222.1_2, PK07223.1, PK07223.1_2, PK07223.1_3, PK07223.1_5, PK07227.1, PK07227.2, PK07228.1, PK07231.1, PK07237.1_2,
PK07239.1, PK07239.1_2, PK07240.1_2, PK07240.1_3, PK07240.1_4, PK07242.1, PK07242.2, PK07243.1, PK07247.1, PK07249.1_4, PK07251.1, PK07254.1, PK07255.1_2, PK07255.2_2, PK07257.1_2, PK07258.1, PK07262.1, PK07262.1_2, PK07264.1, PK07265.1, PK07265.1_2, PK07267.2, PK07269.1, PK07269.2, PK07271.1_3,
PK07275.1_2, PK07275.1_4, PK07276.2_2, PK07276.3_2, PK07279.1_6, PK07282.1, PK07286.1, PK07286.2, PK07288.1_2, PK07290.3, PK07293.1, PK07293.2, PK07295.1_2, PK07296.1, PK07298.1, PK07299.1, PK07301.2, PK07301.3, PK07301.5, PK07304.1, PK07305.1, PK07305.1_2, PK07311.1_2, PK07313.1, PK07316.1,
PK07317.1, PK07317.1_2, PK07317.2, PK07317.2_2, PK07318.1_3, PK07319.1_2, PK07321.1, PK07327.1_5, PK07327.1_6, PK07329.1, PK07329.1_2, PK07330.1_2, PK07331.1, PK07332.1_2, PK07332.1_3, PK07332.2, PK07336.1_3, PK07337.1, PK07339.1, PK07340.1, PK07340.2, PK07341.1_2, PK07341.1_3, PK07342.1, PK07344.1,
PK07344.1_2, PK07347.1, PK07348.1, PK07350.1, PK07350.1_10, PK07350.1_15, PK07350.1_5, PK07353.1, PK07353.1_2, PK07353.1_3, PK07353.2_2, PK07353.2_3, PK07354.1, PK07354.2, PK07361.1_2, PK07361.1_3, PK07362.1, PK07362.1_3, PK07365.1_3, PK07374.1_2, PK07375.1_4, PK07376.1, PK07377.1, PK07377.1_2, PK07378.1,
PK07379.1, PK07379.1_2, PK07380.1, PK07381.1, PK07381.2, PK07381.3, PK07381.3_2, PK07382.1, PK07384.1_2, PK07385.1, PK07387.1, PK07388.1, PK07388.2, PK07391.1_3, PK07391.1_4, PK07392.1, PK07392.2, PK07393.1_2, PK07393.2_2, PK07396.1, PK07398.1, PK07401.1, PK07402.1_2, PK07404.1, PK07406.1_2,
PK07407.1, PK07409.1, PK07409.2, PK07409.4, PK07411.1, PK07411.1_2, PK07419.1, PK07421.1, PK07422.1_2, PK07422.1_3, PK07423.1_2, PK07423.1_3, PK07424.1, PK07424.1_2, PK07425.1, PK07429.1, PK07429.1_2, PK07429.1_3, PK07430.1_2, PK07431.1, PK07431.2, PK07432.1, PK07432.1_2, PK07433.1, PK07433.1_2,
PK07437.1_2, PK07438.1, PK07438.1_2, PK07438.2, PK07440.1, PK07440.1_2, PK07440.2, PK07440.2_2, PK07441.1, PK07441.1_3, PK07442.1_2, PK07443.1, PK07444.1, PK07449.1, PK07450.1, PK07450.1_2, PK07450.3, PK07450.3_2, PK07453.1, PK07453.2_2, PK07453.3, PK07455.1, PK07455.1_2, PK07457.2, PK07458.2,
PK07460.1, PK07462.1_2, PK07464.1_2, PK07464.1_3, PK07467.1, PK07473.1, PK07473.1_2, PK07474.1, PK07478.1, PK07478.2, PK07480.1_2, PK07480.1_3, PK07483.1, PK07483.1_2, PK07483.2, PK07488.1, PK07488.1_2, PK07488.1_3, PK07489.2_2, PK07490.1, PK07491.1, PK07494.1, PK07497.2, PK07498.1, PK07499.1_2,
PK07502.2_2, PK07505.1_4, PK07505.2_5, PK07505.2_6, PK07507.1, PK07507.1_2, PK07509.1, PK07509.1_2, PK07510.1, PK07512.1_2, PK07512.1_3, PK07513.1, PK07514.1, PK07514.1_2, PK07514.2, PK07514.2_2, PK07517.1, PK07519.1, PK07519.1_2, PK07520.1, PK07522.2, PK07522.2_2, PK07523.1, PK07525.1, PK07530.1,
PK07531.1_2, PK07531.2, PK07531.3_2, PK07532.1_3, PK07532.1_4, PK07533.1, PK07535.1_2, PK07536.1_2, PK07536.3, PK07537.1, PK07539.1, PK07542.1_3, PK07542.2, PK07542.2_2, PK07542.2_3, PK07542.3_3, PK07543.1_2, PK07553.1, PK07554.1, PK07554.1_2, PK07557.2, PK07558.1, PK07558.1_2, PK07558.1_4, PK07559.1,
PK07560.1_2, PK07560.2_2, PK07565.1_2, PK07568.1, PK07568.1_3, PK07569.1, PK07569.2, PK07570.1_2, PK07571.1, PK07571.1_3, PK07576.1, PK07581.2, PK07582.1_2, PK07582.2, PK07583.1_2, PK07585.1, PK07589.1, PK07590.2, PK07591.1, PK07595.1, PK07596.1, PK07596.1_2, PK07597.2, PK07598.1, PK07599.3,
PK07601.1_2, PK07601.1_3, PK07602.1, PK07605.1, PK07605.1_2, PK07607.1_2, PK07607.1_3, PK07607.2_2, PK07607.2_3, PK07612.1, PK07621.1_3, PK07621.2_2, PK07623.1_2, PK07624.1_3, PK07628.1, PK07637.1_2, PK07637.1_3, PK07638.1_2, PK07638.2_2, PK07643.1_2, PK07644.2, PK07646.1_2, PK07648.1, PK07649.1_2, PK07651.1,
PK07652.1, PK07652.1_2, PK07653.1, PK07657.1, PK07657.1_2, PK07660.1, PK07660.1_2, PK07660.2, PK07660.3, PK07660.5, PK07662.1, PK07666.1, PK07668.1_2, PK07669.1, PK07670.1, PK07674.1_2, PK07680.1, PK07680.1_2, PK07681.1, PK07681.1_2, PK07682.1_3, PK07684.2, PK07684.3, PK07686.1, PK07688.1,
PK07688.2_2, PK07688.2_3, PK07688.3, PK07688.3_3, PK07688.4, PK07690.1, PK07690.1_3, PK07692.1_2, PK07692.1_6, PK07693.2, PK07693.2_2, PK07696.1, PK07700.1_2, PK07700.1_4, PK07704.1_2, PK07705.1, PK07706.1_2, PK07706.2_2, PK07706.3_2, PK07706.3_3, PK07710.1, PK07713.1, PK07719.1, PK07719.1_2, PK07722.1,
PK07722.1_3, PK07722.2, PK07722.2_2, PK07725.1_2, PK07725.1_4, PK07727.1_2, PK07731.1_2, PK07733.1, PK07734.2, PK07737.1, PK07737.1_2, PK07737.3, PK07738.1, PK07738.1_2, PK07740.1_4, PK07740.2_3, PK07740.2_5, PK07740.3, PK07740.3_2, PK07740.4, PK07740.4_2, PK07740.4_3, PK07740.5, PK07741.1, PK07741.1_2,
PK07741.1_3, PK07742.1, PK07743.1, PK07744.1, PK07749.1, PK07750.1, PK07750.1_2, PK07751.1_2, PK07751.1_3, PK07758.1, PK07758.1_3, PK07760.1, PK07760.1_2, PK07762.1_5, PK07763.1, PK07765.1, PK07769.1_2, PK07770.1, PK07770.1_2, PK07773.1, PK07773.1_2, PK07774.1, PK07776.1, PK07782.1, PK07784.2,
PK07790.1, PK07791.1, PK07791.1_2, PK07794.1, PK07794.1_2, PK07795.1_2, PK07795.1_3, PK07798.1_4, PK07800.1, PK07800.1_2, PK07802.1, PK07803.1, PK07804.1, PK07807.1, PK07808.1_2, PK07811.1_2, PK07811.1_3, PK07811.2, PK07814.4, PK07814.4_2, PK07818.2, PK07819.1, PK07825.1, PK07829.1, PK07829.1_2,
PK07830.1_3, PK07832.2_3, PK07832.4_2, PK07835.1_2, PK07836.1, PK07836.1_2, PK07842.1_2, PK07843.1_2, PK07843.2, PK07845.2, PK07856.1, PK07856.1_2, PK07857.1, PK07857.1_2, PK07858.1, PK07865.1, PK07866.1, PK07866.1_3, PK07866.1_4, PK07866.1_5, PK07867.1_3, PK07867.2, PK07867.3, PK07868.2, PK07870.1,
PK07870.1_2, PK07870.2, PK07870.2_2, PK07873.1, PK07874.1, PK07874.2, PK07875.1, PK07877.1, PK07880.1, PK07883.1_3, PK07883.1_4, PK07885.1, PK07885.1_2, PK07889.1, PK07889.1_2, PK07891.1_2, PK07892.1, PK07894.1_2, PK07894.1_3, PK07894.1_5, PK07894.1_6, PK07898.1, PK07899.1_2, PK07899.1_3, PK07899.1_4,
PK07900.1_3, PK07900.1_5, PK07902.1, PK07904.1, PK07906.1, PK07906.1_2, PK07907.1, PK07908.1, PK07915.1, PK07916.1, PK07917.1, PK07918.1_3, PK07919.1, PK07919.2, PK07920.1, PK07921.1, PK07921.1_2, PK07923.1_2, PK07924.1_2, PK07927.1_2, PK07928.1, PK07929.1_2, PK07931.2_2, PK07932.1, PK07934.1_2,
PK07936.1, PK07936.1_3, PK07938.3, PK07939.1, PK07940.1_2, PK07940.1_3, PK07941.1_2, PK07941.1_3, PK07942.1_3, PK07943.1_2, PK07945.1_6, PK07946.1_4, PK07948.1, PK07948.1_2, PK07950.1_4, PK07950.2, PK07956.1, PK07956.1_2, PK07962.1_3, PK07966.1, PK07967.1, PK07967.1_2, PK07968.1, PK07969.1, PK07969.1_2,
PK07971.1, PK07974.1, PK07976.2_2, PK07976.2_3, PK07976.2_4, PK07977.1, PK07978.1, PK07978.1_2, PK07978.2, PK07978.2_2, PK07978.2_5, PK07978.3, PK07978.3_2, PK07978.4, PK07978.4_2, PK07979.1_2, PK07981.1_2, PK07981.1_4, PK07981.1_5, PK07982.1, PK07984.1, PK07988.1_2, PK07988.2, PK07991.1, PK07993.1_2,
PK07993.1_5, PK07993.1_6, PK07993.2_2, PK07993.2_5, PK07993.2_6, PK07993.3_2, PK07993.3_5, PK07999.1, PK08000.1, PK08000.1_2, PK08001.3, PK08001.3_2, PK08004.1, PK08005.1_2, PK08005.1_5, PK08005.1_6, PK08007.1, PK08007.1_2, PK08007.2, PK08009.1_2, PK08009.2_2, PK08009.2_3, PK08010.1, PK08014.1, PK08016.2,
PK08016.2_2, PK08018.1, PK08019.1_6, PK08020.1, PK08023.1, PK08024.1_2, PK08027.2, PK08031.1, PK08032.1_2, PK08032.2, PK08032.3, PK08033.1, PK08035.1, PK08036.1, PK08036.1_2, PK08036.1_4, PK08038.1, PK08041.1, PK08043.1_3, PK08044.1_2, PK08044.1_3, PK08045.1, PK08047.2, PK08050.3, PK08052.1,
PK08053.1, PK08055.1_3, PK08058.1, PK08064.1_2, PK08066.1_3, PK08066.1_4, PK08067.1, PK08071.1, PK08072.1, PK08073.1_3, PK08074.3, PK08076.1_3, PK08076.1_4, PK08078.1, PK08078.1_2, PK08079.1, PK08079.1_2, PK08079.1_3, PK08081.1, PK08081.1_2, PK08084.1, PK08084.2, PK08084.2_2, PK08086.1, PK08087.1,
PK08089.1_3, PK08091.1, PK08094.1, PK08094.2, PK08096.1, PK08099.1, PK08099.2, PK08101.1_2, PK08102.1, PK08102.1_2, PK08105.1_2, PK08107.1, PK08107.2, PK08107.3, PK08110.1, PK08110.1_2, PK08110.1_3, PK08115.1, PK08117.1_2, PK08117.1_3, PK08117.1_5, PK08117.2_3, PK08120.1_3, PK08120.2_2, PK08122.1,
PK08125.1, PK08127.1, PK08127.1_2, PK08128.1, PK08128.1_2, PK08135.1, PK08136.1, PK08137.1, PK08138.1, PK08141.1, PK08141.2, PK08143.1_2, PK08143.1_3, PK08143.1_4, PK08144.2, PK08144.3, PK08145.1, PK08147.1, PK08148.2, PK08150.1, PK08151.1_2, PK08151.1_5, PK08151.2_2, PK08153.1, PK08153.1_2,
PK08153.2, PK08153.2_2, PK08154.1_3, PK08154.2_4, PK08157.2, PK08157.4, PK08157.4_2, PK08158.1, PK08161.1, PK08165.1, PK08167.1, PK08168.2_7, PK08170.1_2, PK08173.1, PK08175.1_4, PK08177.1, PK08178.1, PK08179.1, PK08180.1, PK08181.1, PK08182.1, PK08182.2, PK08186.1, PK08187.1, PK08188.1_3,
PK08188.1_5, PK08190.1, PK08190.1_2, PK08190.1_3, PK08193.1, PK08202.1_5, PK08202.1_6, PK08203.1_5, PK08205.1, PK08207.3, PK08210.1_2, PK08210.1_3, PK08211.1_2, PK08211.1_3, PK08213.1_2, PK08215.1, PK08216.1, PK08216.2, PK08218.1, PK08218.1_2, PK08221.1_5, PK08224.1, PK08227.1, PK08228.1, PK08228.1_2,
PK08231.1_2, PK08232.1, PK08232.3, PK08233.1, PK08233.2, PK08235.1, PK08242.1, PK08246.1_2, PK08246.1_3, PK08246.3, PK08247.1, PK08250.1, PK08250.1_3, PK08250.2, PK08250.2_3, PK08251.1, PK08252.1_4, PK08252.1_5, PK08263.1, PK08264.1, PK08264.1_2, PK08265.1_2, PK08269.1, PK08269.1_4, PK08271.2,
PK08272.1, PK08272.1_2, PK08273.1, PK08276.1, PK08277.1_3, PK08278.1_2, PK08278.1_3, PK08280.1, PK08280.1_2, PK08282.1_3, PK08282.1_4, PK08284.1, PK08290.1_5, PK08290.2_2, PK08294.1, PK08294.1_2, PK08297.1, PK08299.1, PK08299.1_2, PK08299.2, PK08299.2_2, PK08299.3, PK08299.3_2, PK08300.1, PK08302.1,
PK08303.1, PK08305.1, PK08310.2, PK08312.1, PK08313.1_2, PK08314.1_3, PK08314.1_4, PK08314.1_5, PK08315.1, PK08316.1, PK08319.1, PK08320.1, PK08320.1_2, PK08320.2, PK08320.2_2, PK08321.1, PK08321.1_2, PK08325.1, PK08326.1, PK08328.1, PK08330.1, PK08332.1, PK08336.1_2, PK08340.1, PK08340.1_4,
PK08341.1, PK08342.1_2, PK08342.1_4, PK08345.1_2, PK08345.1_4, PK08351.1, PK08353.1, PK08355.1, PK08357.1, PK08358.1_2, PK08360.1_2, PK08360.2_2, PK08360.2_3, PK08360.3, PK08360.3_2, PK08360.4, PK08366.1, PK08367.1, PK08368.1, PK08371.1_2, PK08373.1_2, PK08374.1_2, PK08376.1, PK08376.2, PK08376.3,
PK08377.1, PK08378.1, PK08378.1_2, PK08381.1, PK08381.1_2, PK08381.1_3, PK08381.2, PK08381.3, PK08385.1, PK08388.1, PK08389.1, PK08389.1_2, PK08394.1, PK08395.1, PK08399.1_2, PK08399.2, PK08400.1_2, PK08400.1_4, PK08400.1_7, PK08400.2, PK08404.1, PK08408.1, PK08409.1, PK08413.1_3, PK08413.3,
PK08415.1, PK08415.1_2, PK08416.1_3, PK08422.1, PK08422.1_2, PK08425.1, PK08426.1, PK08427.1, PK08427.1_2, PK08430.1, PK08430.1_2, PK08433.1_2, PK08434.1, PK08434.2, PK08439.1_4, PK08444.1_2, PK08444.3, PK08447.1_2, PK08447.1_3, PK08448.1_4, PK08448.2_2, PK08448.2_3, PK08449.1, PK08449.2, PK08451.1_2,
PK08451.2_2, PK08451.3, PK08452.1, PK08453.1, PK08455.1, PK08456.1_2, PK08458.1, PK08459.1_2, PK08460.2, PK08461.1, PK08463.1, PK08463.1_2, PK08464.1, PK08464.2, PK08465.1, PK08465.1_2, PK08466.1, PK08466.1_2, PK08466.2, PK08468.1_2, PK08471.1, PK08473.1_3, PK08474.1, PK08479.1_6, PK08483.1,
PK08484.4, PK08484.4_2, PK08485.1, PK08487.1_2, PK08487.1_3, PK08489.1_2, PK08489.1_7, PK08491.1_2, PK08492.1, PK08496.1, PK08497.1, PK08498.1_2, PK08500.1, PK08500.1_2, PK08504.1, PK08506.1_2, PK08508.1, PK08508.2, PK08509.1, PK08511.1, PK08513.1, PK08513.1_3, PK08513.1_4, PK08516.1_3, PK08517.1_2,
PK08517.1_3, PK08519.1, PK08521.1, PK08522.1_2, PK08522.1_3, PK08523.1, PK08526.1_4, PK08526.1_5, PK08531.1, PK08531.1_2, PK08532.1_4, PK08537.1, PK08537.1_2, PK08537.2, PK08537.2_2, PK08546.1, PK08549.1_3, PK08552.1, PK08553.3, PK08555.1_3, PK08558.1, PK08558.1_2, PK08558.1_3, PK08561.1, PK08562.1,
PK08563.1, PK08564.1, PK08565.1, PK08566.1_3, PK08568.1, PK08569.1_4, PK08569.2_2, PK08573.1_6, PK08573.2_2, PK08575.1_2, PK08575.1_3, PK08581.1, PK08583.1, PK08588.1, PK08590.2, PK08590.2_2, PK08591.1, PK08595.1, PK08599.1_2, PK08599.2_3, PK08601.1, PK08601.1_2, PK08602.1, PK08604.1, PK08604.1_4,
PK08606.1_3, PK08614.1, PK08614.1_2, PK08617.1, PK08618.1, PK08620.2, PK08621.1, PK08621.2, PK08623.1, PK08624.1, PK08624.1_2, PK08630.1_2, PK08632.1, PK08632.1_2, PK08633.1, PK08633.2, PK08634.1, PK08637.1, PK08638.1, PK08640.1, PK08640.1_2, PK08641.1, PK08641.1_2, PK08642.1, PK08642.1_2,
PK08644.1, PK08645.1, PK08647.1, PK08648.1, PK08649.1_4, PK08650.1, PK08654.1_4, PK08658.1, PK08658.1_2, PK08658.1_3, PK08659.1, PK08660.1, PK08661.1, PK08662.1_3, PK08667.1, PK08668.1_2, PK08669.1, PK08669.1_2, PK08669.1_3, PK08670.1, PK08670.1_3, PK08671.1, PK08671.2, PK08673.1, PK08674.1_2,
PK08674.2, PK08675.1_2, PK08675.2, PK08678.1, PK08679.1, PK08679.1_3, PK08680.1_2, PK08683.1, PK08686.1, PK08686.1_2, PK08686.1_3, PK08690.1, PK08691.1_12, PK08691.1_16, PK08691.1_18, PK08691.1_19, PK08691.1_27, PK08691.1_31, PK08691.1_38, PK08691.1_47, PK08691.1_48, PK08691.1_49, PK08692.1, PK08693.1, PK08695.2
